Riboflavin metabolism in Meiothermus rufus DSM 22234
Subsystem of EMBL GEMs Meiothermus rufus DSM 22234, a genome-scale metabolic model of Meiothermus rufus DSM 22234. It holds 3 reactions and 3 genes.
The model file names no subsystems; reactions are grouped by the subsystem or pathway that their identifiers have in BiGG, VMH, KEGG or MetaCyc, so a group may be only a fragment of its pathway.

reaction | equation | compartment | EC | gene rule | PMID
ACP1 FMN | FMN + H2O → Phosphate + Riboflavin | cytosol | 3.1.3.2 | WP_027883148.1 | -
GTP cyclohydrolase II | GTP + 3 H2O → Formate + 2 H+ + Diphosphate + 2 5 Diamino 6 hydroxy 4 5 phosphoribosylamino pyrimidine | cytosol | - | WP_027882375.1 | -
Diaminohydroxyphosphoribosylaminopyrimidine deaminase | H+ + H2O + 2 5 Diamino 6 hydroxy 4 5 phosphoribosylamino pyrimidine → 5-Amino-6-(5'-phosphoribosylamino)uracil + Ammonium | cytosol | - | WP_027882373.1 | -

Genes: WP_027883148.1, WP_027882373.1, WP_027882375.1